Sucrose biosynthesis

Organism: Physcomitrella patens
Source: Plant Reactome R-PPA-1119465; GO: sucrose biosynthetic process (GO:0005986)

Inferred computationally, by protein orthology, from the curated rice pathway; names of forms and residue numbers follow that pathway's proteins.

Part of: Carbohydrate metabolism

Steps, following the curated links (steps without a link are placed after those that make their inputs):

(1) Phosphoglucomutase
Equation: G6P → G1P
Takes place in: cytosol
Catalyst: phosphoglucomutase, phosphoglucomutase activity (EC 5.4.2.2)
Where:
  G6P = alpha-D-glucose 6-phosphate(2-)
  G1P = alpha-D-glucose 1-phosphate(2-)
  phosphoglucomutase = any of Homologues of phosphoglucomutase
  Homologues of phosphoglucomutase = any of LOC112277516, LOC112293410
Follows, from another pathway: UTP--glucose-1-phosphate uridylyltransferase (in Galactose degradation II)
Leads to: step 2
Leads on, in another pathway, to: UTP--glucose-1-phosphate uridylyltransferase (in Galactose degradation II); alpha-D-glucose 6-phosphate <=> fructose-6-phosphate [cytosol] (in Cytosolic glycolysis); ADP-glucose pyrophosphorylase (AGPase) (in Starch biosynthesis); Glucose-1-phosphate adenylyltransferase (amyloplast) (in Starch biosynthesis)

(2) UTP--glucose-1-phosphate uridylyltransferase
Equation: G1P + UTP → PPi + UDP-Glc
Takes place in: cytosol
Where:
  UDP-Glc = UDP-alpha-D-glucose(2-)

(3) Sucrose-phosphate synthase
Equation: UDP-Glc + Fru(6)P → UDP + sucrose-6-phosphate
Takes place in: cytosol
Catalyst: Homologues of sucrose-phosphate synthase (LOC_OS08G20660.1), sucrose-phosphate synthase activity (EC 2.4.1.14)
Where:
  Fru(6)P = beta-D-fructofuranose 6-phosphate(2-)
  sucrose-6-phosphate = sucrose 6(F)-phosphate
  Homologues of sucrose-phosphate synthase (LOC_OS08G20660.1) = any of LOC112292429, LOC112286574
Follows, from another pathway: UTP--glucose-1-phosphate uridylyltransferase (in Galactose degradation II)
Leads to: step 4

(4) Sucrose-phosphatase
Equation: H2O + sucrose-6-phosphate → Pi + Suc
Takes place in: cytosol
Catalyst: Homologues of sucrose-phosphatase (LOC_OS01G27880.1), sucrose-phosphate phosphatase activity (EC 3.1.3.24)
Where:
  Suc = sucrose
  Homologues of sucrose-phosphatase (LOC_OS01G27880.1) = any of Pp3c19_6350, LOC112275244, LOC112287275, LOC112291548

(5) Sucrose synthase
Equation: Fru + UDP-Glc → Suc + UDP
Takes place in: cytosol
Catalyst: Homologues of sucrose synthase (LOC_OS03G22120.1), sucrose synthase activity (EC 2.4.1.13)
Where:
  Fru = D-fructose
  Homologues of sucrose synthase (LOC_OS03G22120.1) = any of LOC112287296, LOC112272772, LOC112282689, LOC112286164
Follows, from another pathway: UDP-glucose 4-epimerase (in Galactose degradation II); UTP--glucose-1-phosphate uridylyltransferase (in Galactose degradation II)
Leads on, in another pathway, to: UTP--glucose-1-phosphate uridylyltransferase (in Galactose degradation II)

Genes (14): LOC112272772, LOC112275244, LOC112277516, LOC112282689, LOC112286164, LOC112286574, LOC112286951, LOC112287275, LOC112287296, LOC112291548, LOC112292429, LOC112292642, LOC112293410, Pp3c19_6350